Gut microbiome atlas model msp_1207: Pantothenate and CoA biosynthesis
Organism: unclassified Bacteroides (metagenomic species pangenome msp_1207)
12 reactions.
The model file names no subsystems; reactions are grouped by the subsystem or pathway that their identifiers have in BiGG, VMH, KEGG or MetaCyc, so a group may be only a fragment of its pathway.

reaction | equation | compartment | EC | gene rule | PMID
rxn00003: 2-Acetolactate pyruvate-lyase (carboxylating) | 2 Pyruvate + H+ → CO2 + ALCTT | cytosol | 2.2.1.6, 4.1.3.18 | - | -
rxn00898: 2,3-Dihydroxy-3-methylbutanoate hydro-lyase | 2,3-Dihydroxy-isovalerate → H2O + 3-Methyl-2-oxobutanoate | cytosol | 4.2.1.9 | - | -
rxn00912: 5,10-Methylenetetrahydrofolate:3-methyl-2-oxobutanoate | H2O + 3-Methyl-2-oxobutanoate + 5-10-Methylenetetrahydrofolate ⇌ Tetrahydrofolate + 2-Dehydropantoate | cytosol | 2.1.2.11 | - | -
rxn02128: ATP:pantothenate 4'-phosphotransferase | ATP + Pantetheine → ADP + Phosphopantetheine | cytosol | 2.7.1.33, 2.7.1.34 | - | -
rxn02175: ATP:pantetheine-4'-phosphate adenylyltransferase | ATP + Phosphopantetheine ⇌ PPi + Dephospho-CoA | cytosol | 2.7.7.3 | - | -
rxn00100: ATP:dephospho-CoA 3'-phosphotransferase | ATP + Dephospho-CoA → ADP + CoA | cytosol | 2.7.1.24 | - | -
rxn02176: Dephospho-CoA nucleotidohydrolase | H2O + Dephospho-CoA → AMP + Phosphopantetheine | cytosol | 3.6.1.9 | - | -
rxn03047: ATP:pantothenate 4'-phosphotransferase | ATP + N-Pantothenoylcysteine ⇌ ADP + (R)-4'-Phosphopantothenoyl-L-cysteine | cytosol | 2.7.1.33 | - | -
rxn02341: N-[(R)-4'-Phosphopantothenoyl]-L-cysteine carboxy-lyase | H+ + (R)-4'-Phosphopantothenoyl-L-cysteine → CO2 + Phosphopantetheine | cytosol | 4.1.1.36 | - | -
rxn06023: CoA:apo-[acyl-carrier-protein] pantetheinephosphotransferase | CoA + apo-ACP → Adenosine 3-5-bisphosphate + ACP | cytosol | 2.7.8.7 | - | -
rxn12510: ATP:pantothenate 4'-phosphotransferase | ATP + PAN → ADP + 4-phosphopantothenate | cytosol | 2.7.1.33 | - | -
rxn09177: phosphopantothenate-cysteine ligase | CTP + L-Cysteine + 4-phosphopantothenate → PPi + CMP + (R)-4'-Phosphopantothenoyl-L-cysteine | cytosol | 6.3.2.5 | - | -